Clade-specific metabolism > Brassicaceae > glucosinolate biosynthesis > secondary modifications > benzoyl-CoA ligase (BZO1)
Eucalyptus grandis, MapMan bin assignment (PLAZA 5.0)

Identifier: 30.1.1.10.5
Parent bin: Clade-specific metabolism > Brassicaceae > glucosinolate biosynthesis > secondary modifications

Genes assigned to this bin (4):
LOC104449758, LOC104449770, LOC104449787, LOC104449788
